A KEGG organism pathway
Organism: Lacticaseibacillus chiayiensis (Prokaryotes > Bacteria > Bacilli > Lacticaseibacillus)
Genes are placed on KEGG's reference pathway by orthology. The organism may not use every step.

[Reactions]
- Chloroacetic acid => Glycolate. Chloroacetic acid + H2O <=> Glycolate + Hydrochloric acid (R05287, EC 3.8.1.2). Catalysed by 2-haloacid dehalogenase: KG086_03280, KG086_06695.
- trans-3-Chloro-2-propene-1-ol => trans-3-Chloroallyl aldehyde. trans-3-Chloro-2-propene-1-ol + NAD+ <=> trans-3-Chloroallyl aldehyde + NADH + H+ (R05233, EC 1.1.1.1). Catalysed by acetaldehyde dehydrogenase / alcohol dehydrogenase: adhE (KG086_03105).
- cis-3-Chloro-2-propene-1-ol => cis-3-Chloroallyl aldehyde. cis-3-Chloro-2-propene-1-ol + NAD+ <=> cis-3-Chloroallyl aldehyde + NADH + H+ (R05234, EC 1.1.1.1). Catalysed by acetaldehyde dehydrogenase / alcohol dehydrogenase: adhE.

Name of this pathway: Chloroalkane and chloroalkene degradation - Lacticaseibacillus chiayiensis
KEGG pathway lchi00625
Class: Metabolism > Xenobiotics biodegradation and metabolism
